FMN biosynthesis in Companilactobacillus suantsaicola

Class: Cofactor biosynthesis. Proteins placed by automatic annotation (unreviewed entries).

Sub-pathway: FMN from riboflavin (ATP route)
Step 1 of 1: riboflavin kinase (EC 2.7.1.26); FAD synthase (EC 2.7.7.2). Genes: ribF (EGT49_04040, A0A4Z0JMA7)
  riboflavin + ATP = FMN + ADP + H(+) [RHEA:14357]
  FMN + ATP + H(+) = FAD + diphosphate [RHEA:17237]
